tRNA modification in Pigmentiphaga H8

Genome GCF_003854895.1 (Betaproteobacteria); 35 of 67 orthologous groups present.

- DusA, tRNA-dihydrouridine synthase (COG0042; EC 1.3.1.91): EGT29_RS16180 (WP_124689945.1, 336 aa), EGT29_RS20585 (WP_124690724.1, 333 aa)
- MiaA, tRNA A37 N6-isopentenylltransferase MiaA (COG0324; EC 2.5.1.75): EGT29_RS19805 (WP_124690581.1, 324 aa)
- MiaB, tRNA A37 methylthiotransferase MiaB (COG0621; EC 2.8.4.3): EGT29_RS13025 (WP_124689400.1, 461 aa), EGT29_RS20460 (WP_238160148.1, 455 aa)
- TsaB, tRNA A37 threonylcarbamoyladenosine modification protein TsaB (COG1214): EGT29_RS28650 (WP_124689730.1, 256 aa)
- TsaC, tRNA A37 threonylcarbamoyladenosine synthetase subunit TsaC/SUA5/YrdC (COG0009; EC 2.7.7.87): EGT29_RS09295 (WP_124688756.1, 209 aa), EGT29_RS21740 (WP_124690940.1, 331 aa)
- TsaD, tRNA A37 threonylcarbamoyltransferase TsaD (COG0533; EC 2.3.1.234): EGT29_RS19745 (WP_124690570.1, 342 aa)
- TsaE, tRNA A37 threonylcarbamoyladenosine biosynthesis protein TsaE (COG0802): EGT29_RS19785 (WP_238160123.1, 166 aa)
- TcdA, tRNA A37 threonylcarbamoyladenosine dehydratase (COG1179): EGT29_RS21705 (WP_124690934.1, 269 aa)
- TrmB, tRNA G46 N7-methylase TrmB (COG0220; EC 2.1.1.33): EGT29_RS21485 (WP_124690895.1, 260 aa)
- TrmD, tRNA G37 N-methylase TrmD (COG0336; EC 2.1.1.228): EGT29_RS08970 (WP_124692276.1, 257 aa)
- MnmA, tRNA U34 2-thiouridine synthase MnmA/TrmU, contains the PP-loop ATPase domain (COG0482; EC 2.8.1.13): EGT29_RS06565 (WP_124688263.1, 374 aa)
- MnmC, tRNA U34 5-methylaminomethyl-2-thiouridine-forming methyltransferase MnmC (COG4121; EC 2.1.1.61): EGT29_RS04470 (WP_124687889.1, 633 aa)
- MnmE, tRNA U34 5-carboxymethylaminomethyl modifying GTPase MnmE/TrmE (COG0486): EGT29_RS28370 (WP_238160510.1, 456 aa)
- MnmG, tRNA U34 5-carboxymethylaminomethyl modifying enzyme MnmG/GidA (COG0445): EGT29_RS27795 (WP_124692041.1, 646 aa)
- PcnB, tRNA nucleotidyltransferase/poly(A) polymerase (COG0617; EC 2.7.7.72): EGT29_RS19830 (WP_124690586.1, 467 aa), EGT29_RS25445 (WP_124691610.1, 378 aa)
- QueA, S-adenosylmethionine:tRNA-ribosyltransferase-isomerase (queuine synthetase) (COG0809; EC 2.4.99.17): EGT29_RS06665 (WP_124688281.1, 341 aa)
- QueC, 7-cyano-7-deazaguanine synthase (queuosine biosynthesis) (COG0603; EC 6.3.4.20): EGT29_RS00515 (WP_124687189.1, 236 aa)
- QueFC, NADPH-dependent 7-cyano-7-deazaguanine reductase QueF, C-terminal domain (COG0780; EC 1.7.1.13): EGT29_RS14920 (WP_124689728.1, 139 aa)
- QueG, Epoxyqueuosine reductase QueG (queuosine biosynthesis) (COG1600; EC 1.17.99.6): EGT29_RS19780 (WP_238160121.1, 371 aa)
- SelU, tRNA 2-selenouridine synthase SelU, contains rhodanese domain (COG2603; EC 2.5.1.-): EGT29_RS15040 (WP_124689747.1, 366 aa)
- SpoU, tRNA G18 (ribose-2'-O)-methylase SpoU (COG0566; EC 2.1.1.34): EGT29_RS13510 (WP_124689484.1, 246 aa), EGT29_RS14800 (WP_124689708.1, 264 aa)
- TadA, tRNA(Arg) A34 adenosine deaminase TadA (COG0590; EC 3.5.4.33): EGT29_RS01800 (WP_124687423.1, 155 aa), EGT29_RS01805 (WP_124687424.1, 154 aa), EGT29_RS14015 (WP_124689570.1, 166 aa)
- RluF, tRNA(Tyr)-35 pseudouridylate synthase RluF (COG1187): EGT29_RS06360 (WP_124688224.1, 248 aa), EGT29_RS16355 (WP_124692391.1, 581 aa)
- Tgt, Queuine/archaeosine tRNA-ribosyltransferase (COG0343; EC 2.4.2.29): EGT29_RS06660 (WP_124688280.1, 377 aa)
- TilS, tRNA(Ile)-lysidine synthase TilS/MesJ or tRNA-C32 2-thiocytidine synthase TtcA (COG0037; EC 6.3.4.19;EC 2.8.1.-): EGT29_RS09755 (WP_124688840.1, 478 aa), EGT29_RS25520 (WP_124691623.1, 324 aa)
- Trm4, tRNA-C34 or C48 C5-methylase Trm4/Trm9 (COG0144; EC:2.1.1.229;EC 2.1.1.-): EGT29_RS01045 (WP_124687286.1, 439 aa), EGT29_RS18095 (WP_124690280.1, 505 aa)
- Trm7, tRNA-C32/G34 (ribose-2'-O)-methylase Trm7 (COG0293; EC 2.1.1.205): EGT29_RS18980 (WP_124690438.1, 216 aa)
- TrmA, tRNA/tmRNA/rRNA uracil-C5-methylase, TrmA/RlmC/RlmD family (COG2265; EC 2.1.1.35;EC 2.1.1.189;EC 2.1.1.190): EGT29_RS05570 (WP_124688085.1, 283 aa), EGT29_RS13380 (WP_124689462.1, 456 aa)
- TrmJ, tRNA-C32,U32 (ribose-2'-O)-methylase TrmJ or a related methyltransferase (COG0565; EC 2.1.1.200): EGT29_RS09705 (WP_124688831.1, 256 aa)
- CmoM, tRNA-U34 5-carboxymethoxyuridine methylase CmoM (COG2227; EC:2.1.1.-): EGT29_RS08710 (WP_124688648.1, 241 aa), EGT29_RS17475 (WP_124690169.1, 201 aa)
- TapT, tRNA-U47 aminocarboxypropyltransferase TapT (COG1187; EC:2.5.1.25): EGT29_RS06360 (WP_124688224.1, 248 aa), EGT29_RS16355 (WP_124692391.1, 581 aa)
- TrmL, tRNA(Leu) C34 or U34 (ribose-2'-O)-methylase TrmL, contains SPOUT domain (COG0219; EC 2.1.1.207): EGT29_RS25060 (WP_124691544.1, 156 aa)
- Trm14, tRNA-G6 N2-methylase Trm14 (COG0116; EC 2.1.1.256): EGT29_RS09220 (WP_238160337.1, 526 aa)
- TruA, tRNA-U38,U39,U40 pseudouridine synthase TruA (COG0101; EC 5.4.99.12): EGT29_RS16020 (WP_124689917.1, 263 aa)
- TruB, tRNA-U55 pseudouridine synthase TruB (COG0130; EC 5.4.99.25): EGT29_RS16330 (WP_124689973.1, 312 aa)
Not found in this genome: MiaE (COG4445), Bud32 (COG3642), Pcc1 (COG2892), Trm11 (COG1041), QueD (COG0720), QueE (COG0602), CCA1 (COG1746), Cgi121 (COG1617), Gcd14 (COG2519), Pus10 (COG1258), SEN2 (COG1676), Tan1 (COG1818), Thg1 (COG4021), TiaS (COG1571), TmcA (COG1444), TmcAL (COG1323), Trl1 (COG5324), Trm5 (COG2520), TrmFO (COG1206), Dcm (COG0270), CmoB (COG0500), TrmK (COG2384), TrmN6 (COG4123), TrmO (COG1720), TrmR (COG4122), TrmY (COG1901), Trm1 (COG1867), Trm10 (COG2419), TruD (COG0585), Tyw1 (COG0731), Tyw3 (COG1590),  (COG2117)
